Pathway: Bacterial secretion system - Geminocystis sp. NIES-3708
KEGG pathway gee03070
Organism: Geminocystis sp. NIES-3708 (Prokaryotes > Bacteria > Cyanobacteriota > Geminocystis)
Derived from the reference map by orthology, which does not show that the pathway is active here.
Class: Environmental Information Processing > Membrane transport

[Genes]
GM3708_2791: HlyD family of secretion proteins [K11003]
GM3708_2790: toxin secretion ABC transporter ATP-binding protein [K11004]
GM3708_3445: protein-export membrane protein SecD [K03072]
GM3708_3444: protein-export membrane protein SecF [K03074]
GM3708_2349: preprotein translocase subunit SecE [K03073]
GM3708_3419: preprotein translocase subunit SecG [K03075]
GM3708_736: preprotein translocase secY subunit [K03076]
GM3708_1796: inner membrane protein translocase component YidC [K03217]
GM3708_1983: protein export cytoplasm protein SecA ATPase RNA helicase [K03070; EC 7.4.2.8]
GM3708_2798: signal recognition particle receptor protein FtsY [K03110]
GM3708_3486: signal recognition particle [K03106; EC 3.6.5.4]
GM3708_1582: twin-arginine translocation protein TatA [K03116]
GM3708_2936: twin-arginine translocation protein TatB [K03116]
GM3708_2965: twin-arginine translocation protein TatC [K03118]
